Organism: Brassica napus
Source: MapMan bin assignment (PLAZA 5.0)

Genes assigned to this bin (11):
A01p10100, A05p16470, A05p32680, A06p06260, A09p65420, C01p11920, C03p48570, C05p07590, C05p49390, C06p17390, C08p49390

MapMan bin: External stimuli response > light > red/far red light > phytochrome photoreceptor (PHY)
Identifier: 26.1.1.1
Parent bin: External stimuli response > light > red/far red light
